Pyridoxal 5'-phosphate biosynthesis in Pontibacillus chungwhensis BH030062

Class: Cofactor biosynthesis. Proteins placed by automatic annotation (unreviewed entries).

Member: pyridoxal 5'-phosphate synthase (glutamine hydrolyzing) (EC 4.3.3.6). Genes: pdxS (N780_15125, A0A0A2UXP0)
  aldehydo-D-ribose 5-phosphate + D-glyceraldehyde 3-phosphate + L-glutamine = pyridoxal 5'-phosphate + L-glutamate + phosphate + 3 H2O + H(+) [RHEA:31507]
Member: pyridoxal 5'-phosphate synthase (glutamine hydrolyzing) (EC 4.3.3.6); glutaminase (EC 3.5.1.2). Genes: pdxT (N780_15130, A0A0A2VGE2)
  aldehydo-D-ribose 5-phosphate + D-glyceraldehyde 3-phosphate + L-glutamine = pyridoxal 5'-phosphate + L-glutamate + phosphate + 3 H2O + H(+) [RHEA:31507]
  L-glutamine + H2O = L-glutamate + NH4(+) [RHEA:15889]
